# Phytohormone action > gibberellin > biosynthesis > ent-kaurene synthase

Organism: Zea mays
Source: MapMan bin assignment (MapMan store resource 537)

Genes assigned to this bin (4):
KSL4, LOC100279558, LOC103645955, LOC541974

Identifier: 11.6.1.2
Parent bin: Phytohormone action > gibberellin > biosynthesis
